L-valine biosynthesis in Pullulanibacillus camelliae

Class: Amino-acid biosynthesis. Proteins placed by automatic annotation (unreviewed entries).

Sub-pathway: L-valine from pyruvate
Step 1 of 4: acetolactate synthase (EC 2.2.1.6). Genes: ilvH (GCM10011391_23290, A0A8J2YHT5), ilvB (GCM10011391_23280, A0A8J2YHV7)
  2 pyruvate + H(+) = (2S)-2-acetolactate + CO2 [RHEA:25249]
Step 2 of 4: ketol-acid reductoisomerase (NADP(+)) (EC 1.1.1.86); ketol-acid reductoisomerase [NAD(P)(+)] (EC 1.1.1.383). Genes: ilvC (GCM10011391_23300, A0A8J2YHW2)
  (2R)-2,3-dihydroxy-3-methylbutanoate + NADP(+) = (2S)-2-acetolactate + NADPH + H(+) [RHEA:22068]
  (2R,3R)-2,3-dihydroxy-3-methylpentanoate + NADP(+) = (S)-2-ethyl-2-hydroxy-3-oxobutanoate + NADPH + H(+) [RHEA:13493]
Step 3 of 4: dihydroxy-acid dehydratase (EC 4.2.1.9). Genes: ilvD (GCM10011391_23270, A0A8J3DWH6)
  (2R)-2,3-dihydroxy-3-methylbutanoate = 3-methyl-2-oxobutanoate + H2O [RHEA:24809]
  (2R,3R)-2,3-dihydroxy-3-methylpentanoate = (S)-3-methyl-2-oxopentanoate + H2O [RHEA:27694]
Step 4 of 4: branched-chain-amino-acid transaminase (EC 2.6.1.42). Genes: ilvE (GCM10011391_10640, A0A8J2VNE6)
  L-isoleucine + 2-oxoglutarate = (S)-3-methyl-2-oxopentanoate + L-glutamate [RHEA:24801]
  L-valine + 2-oxoglutarate = 3-methyl-2-oxobutanoate + L-glutamate [RHEA:24813]
  L-leucine + 2-oxoglutarate = 4-methyl-2-oxopentanoate + L-glutamate [RHEA:18321]
